Tetrahydrofolate biosynthesis in Terrabacter aerolatus

Class: Cofactor biosynthesis. Proteins placed by automatic annotation (unreviewed entries).

Sub-pathway: 2-amino-4-hydroxy-6-hydroxymethyl-7,8-dihydropteridine diphosphate from 7,8-dihydroneopterin triphosphate
Step 4 of 4: 2-amino-4-hydroxy-6-hydroxymethyldihydropteridine diphosphokinase (EC 2.7.6.3); dihydroneopterin aldolase (EC 4.1.2.25). Genes: TAE01_33760 (A0A512D542)
  6-hydroxymethyl-7,8-dihydropterin + ATP = (7,8-dihydropterin-6-yl)methyl diphosphate + AMP + H(+) [RHEA:11412]
  7,8-dihydroneopterin = 6-hydroxymethyl-7,8-dihydropterin + glycolaldehyde [RHEA:10540]

Sub-pathway: 7,8-dihydrofolate from 2-amino-4-hydroxy-6-hydroxymethyl-7,8-dihydropteridine diphosphate and 4-aminobenzoate
Step 1 of 2: dihydropteroate synthase (EC 2.5.1.15). Genes: TAE01_33750 (A0A512D513)
  (7,8-dihydropterin-6-yl)methyl diphosphate + 4-aminobenzoate = 7,8-dihydropteroate + diphosphate [RHEA:19949]

Sub-pathway: 5,6,7,8-tetrahydrofolate from 7,8-dihydrofolate
Step 1 of 1: dihydrofolate reductase (EC 1.5.1.3). Genes: folA (TAE01_25770, A0A512D2T0)
  (6S)-5,6,7,8-tetrahydrofolate + NADP(+) = 7,8-dihydrofolate + NADPH + H(+) [RHEA:15009]
